Pathway: Peroxisome - Liquorilactobacillus mali
KEGG pathway lmal04146
Organism: Liquorilactobacillus mali (Prokaryotes > Bacteria > Bacilli > Liquorilactobacillus)
Genes are placed on KEGG's reference pathway by orthology. The organism may not use every step.
Only part of this genome's gene assignments is listed here.
Class: Cellular Processes > Transport and catabolism

Peroxisomes are essential organelles that play a key role in redox signalling and lipid homeostasis. They contribute to many crucial metabolic processes such as fatty acid oxidation, biosynthesis of ether lipids and free radical detoxification. The biogenesis of peroxisomes starts with the early peroxins PEX3, PEX16 and PEX19 and proceeds via several steps. The import of membrane proteins into peroxisomes needs PEX19 for recognition, targeting and insertion via docking at PEX3. Matrix proteins in the cytosol are recognized by peroxisomal targeting signals (PTS) and transported to the docking complex at the peroxisomal membrane. Peroxisomes' deficiencies lead to severe and often fatal inherited peroxisomal disorders (PD). PDs are usually classified in two groups. The first group is disorders of peroxisome biogenesis which include Zellweger syndrome, and the second group is single peroxisomal enzyme deficiencies.

## Genes
- LM596_09725: NADP-dependent isocitrate dehydrogenase [K00031; EC 1.1.1.42]
- mvk (LM596_05055): mevalonate kinase [K00869; EC 2.7.1.36]
- LM596_10200: superoxide dismutase [K04564; EC 1.15.1.1]
